Glycerophospholipid metabolism in Candidatus Desulfofervidus auxilii

Class: Membrane lipid metabolism. Proteins placed by automatic annotation (unreviewed entries).

Member: glycerol-3-phosphate dehydrogenase [NAD(P)(+)] (EC 1.1.1.94); glycerol-3-phosphate dehydrogenase (NAD(+)) (EC 1.1.1.8). Genes: gpsA (HS1_002324, A0A7U4TJ20)
  sn-glycerol 3-phosphate + NAD(+) = dihydroxyacetone phosphate + NADH + H(+) [RHEA:11092]
  sn-glycerol 3-phosphate + NADP(+) = dihydroxyacetone phosphate + NADPH + H(+) [RHEA:11096]
